One subsystem of EMBL GEMs Algoriphagus marincola DSM 16067, a genome-scale metabolic model of Algoriphagus marincola DSM 16067: 7 reactions and 10 genes.
The model file names no subsystems; reactions are grouped by the subsystem or pathway that their identifiers have in BiGG, VMH, KEGG or MetaCyc, so a group may be only a fragment of its pathway.

reaction | equation | compartment | EC | gene rule | PMID
Glutaminase | L-Glutamine + H2O => L-Glutamate + Ammonium | periplasm | 6.3.5.5 | WP_026947844.1 | -
Glutamine synthetase | ATP + L-Glutamate + Ammonium => ADP + L-Glutamine + H+ + Phosphate | cytosol | 6.3.1.2 | WP_026945053.1 | -
Glutaminase | L-Glutamine + H2O => L-Glutamate + Ammonium | cytosol | 6.3.5.5 | WP_026947336.1 or WP_051260694.1 | -
Glutamate Decarboxylase | L-Glutamate + H+ => 4-Aminobutanoate + CO2 | cytosol | 4.1.1.15 | WP_026945843.1 or WP_026947304.1 | -
Glutamate dehydrogenase  NAD | L-Glutamate + H2O + NAD+ => 2-Oxoglutarate + H+ + NADH + Ammonium | cytosol | 1.4.1.4 | WP_026947700.1 | -
Glutamate dehydrogenase (NADP) | L-Glutamate + H2O + NADP+ <=> 2-Oxoglutarate + H+ + NADPH + Ammonium | cytosol | 1.4.1.4 | WP_026946263.1 or WP_026947700.1 | -
Glutamate synthase (NADPH) | 2-Oxoglutarate + L-Glutamine + H+ + NADPH => 2 L-Glutamate + NADP+ | cytosol | 1.4.1.13 | WP_026946388.1 and WP_026946389.1 | -

Subsystem: Glutamate metabolism